One subsystem of PanModelwithfullOG (Yeast-Species-GEMs, pan), a genome-scale metabolic model of Saccharomyces cerevisiae S288C: 18 reactions and 104 genes (part 2 of 20).

(continued) yHMPu5000035268_Wickerhamomyces_hampshirensis@Seq_433 and COX3 and COX9 and yHAB134_Kazachstania_turicensis@Seq_5330 and COX4 and COX13 and yHMPu5000034631_Martiniozyma_abiesophila@Seq_6996 and COX5A and RIC1 and COX8 and COX7) or (COX1 and yHMPu5000041678_Debaryomyces_prosopidis@Seq_2261 and COX3 and COX9 and CYC7 and COX4 and COX13 and COX6 and COX5A and RIC1 and COX8 and COX7) or (COX1 and yHMPu5000041678_Debaryomyces_prosopidis@Seq_2261 and COX3 and COX9 and CYC7 and COX4 and COX13 and yHMPu5000034614_Saturnispora_silvae@Seq_1649 and COX5A and RIC1 and COX8 and COX7) or (COX1 and yHMPu5000041678_Debaryomyces_prosopidis@Seq_2261 and COX3 and COX9 and CYC7 and COX4 and COX13 and yHMPu5000034631_Martiniozyma_abiesophila@Seq_6996 and COX5A and RIC1 and COX8 and COX7) or (COX1 and yHMPu5000041678_Debaryomyces_prosopidis@Seq_2261 and COX3 and COX9 and COX23 and COX20 and COX18 and YCR087C-A and COX11 and COX19) or (COX1 and yHMPu5000041678_Debaryomyces_prosopidis@Seq_2261 and COX3 and COX9 and COX23 and COX20 and COX18 and YCR087C-A and yHMPu5000034631_Martiniozyma_abiesophila@Seq_9324 and COX19) or (COX1 and yHMPu5000041678_Debaryomyces_prosopidis@Seq_2261 and COX3 and COX9 and yHAB134_Kazachstania_turicensis@Seq_5330 and COX4 and COX13 and COX6 and COX5A and RIC1 and COX8 and COX7) or (COX1 and yHMPu5000041678_Debaryomyces_prosopidis@Seq_2261 and COX3 and COX9 and yHAB134_Kazachstania_turicensis@Seq_5330 and COX4 and COX13 and yHMPu5000034614_Saturnispora_silvae@Seq_1649 and COX5A and RIC1 and COX8 and COX7) or (COX1 and yHMPu5000041678_Debaryomyces_prosopidis@Seq_2261 and COX3 and COX9 and yHAB134_Kazachstania_turicensis@Seq_5330 and COX4 and COX13 and yHMPu5000034631_Martiniozyma_abiesophila@Seq_6996 and COX5A and RIC1 and COX8 and COX7) or (Spathaspora_girioi@Seq_1814 and COX2 and COX3 and COX9 and CYC7 and COX4 and COX13 and COX6 and COX5A and RIC1 and COX8 and COX7) or (Spathaspora_girioi@Seq_1814 and COX2 and COX3 and COX9 and CYC7 and COX4 and COX13 and yHMPu5000034614_Saturnispora_silvae@Seq_1649 and COX5A and RIC1 and COX8 and COX7) or (Spathaspora_girioi@Seq_1814 and COX2 and COX3 and COX9 and CYC7 and COX4 and COX13 and yHMPu5000034631_Martiniozyma_abiesophila@Seq_6996 and COX5A and RIC1 and COX8 and COX7) or (Spathaspora_girioi@Seq_1814 and COX2 and COX3 and COX9 and COX23 and COX20 and COX18 and YCR087C-A and COX11 and COX19) or (Spathaspora_girioi@Seq_1814 and COX2 and COX3 and COX9 and COX23 and COX20 and COX18 and YCR087C-A and yHMPu5000034631_Martiniozyma_abiesophila@Seq_9324 and COX19) or (Spathaspora_girioi@Seq_1814 and COX2 and COX3 and COX9 and yHAB134_Kazachstania_turicensis@Seq_5330 and COX4 and COX13 and COX6 and COX5A and RIC1 and COX8 and COX7) or (Spathaspora_girioi@Seq_1814 and COX2 and COX3 and COX9 and yHAB134_Kazachstania_turicensis@Seq_5330 and COX4 and COX13 and yHMPu5000034614_Saturnispora_silvae@Seq_1649 and COX5A and RIC1 and COX8 and COX7) or (Spathaspora_girioi@Seq_1814 and COX2 and COX3 and COX9 and yHAB134_Kazachstania_turicensis@Seq_5330 and COX4 and COX13 and yHMPu5000034631_Martiniozyma_abiesophila@Seq_6996 and COX5A and RIC1 and COX8 and COX7) or (Spathaspora_girioi@Seq_1814 and Spathaspora_girioi@Seq_4891 and COX3 and COX9 and CYC7 and COX4 and COX13 and COX6 and COX5A and RIC1 and COX8 and COX7) or (Spathaspora_girioi@Seq_1814 and Spathaspora_girioi@Seq_4891 and COX3 and COX9 and CYC7 and COX4 and COX13 and yHMPu5000034614_Saturnispora_silvae@Seq_1649 and COX5A and RIC1 and COX8 and COX7) or (Spathaspora_girioi@Seq_1814 and Spathaspora_girioi@Seq_4891 and COX3 and COX9 and CYC7 and COX4 and COX13 and yHMPu5000034631_Martiniozyma_abiesophila@Seq_6996 and COX5A and RIC1 and COX8 and COX7) or (Spathaspora_girioi@Seq_1814 and Spathaspora_girioi@Seq_4891 and COX3 and COX9 and COX23 and COX20 and COX18 and YCR087C-A and COX11 and COX19) or (Spathaspora_girioi@Seq_1814 and Spathaspora_girioi@Seq_4891 and COX3 and COX9 and COX23 and COX20 and COX18 and YCR087C-A and yHMPu5000034631_Martiniozyma_abiesophila@Seq_9324 and COX19) or (Spathaspora_girioi@Seq_1814 and Spathaspora_girioi@Seq_4891 and COX3 and COX9 and yHAB134_Kazachstania_turicensis@Seq_5330 and COX4 and COX13 and COX6 and COX5A and RIC1 and COX8 and COX7) or (Spathaspora_girioi@Seq_1814 and Spathaspora_girioi@Seq_4891 and COX3 and COX9 and yHAB134_Kazachstania_turicensis@Seq_5330 and COX4 and COX13 and yHMPu5000034614_Saturnispora_silvae@Seq_1649 and COX5A and RIC1 and COX8 and COX7) or (Spathaspora_girioi@Seq_1814 and Spathaspora_girioi@Seq_4891 and COX3 and COX9 and yHAB134_Kazachstania_turicensis@Seq_5330 and COX4 and COX13 and yHMPu5000034631_Martiniozyma_abiesophila@Seq_6996 and COX5A and RIC1 and COX8 and COX7) or (Spathaspora_girioi@Seq_1814 and Spathaspora_girioi@Seq_5060 and COX3 and COX9 and CYC7 and COX4 and COX13 and COX6 and COX5A and RIC1 and COX8 and COX7) or (Spathaspora_girioi@Seq_1814 and Spathaspora_girioi@Seq_5060 and COX3 and COX9 and CYC7 and COX4 and COX13 and yHMPu5000034614_Saturnispora_silvae@Seq_1649 and COX5A and RIC1 and COX8 and COX7) or (Spathaspora_girioi@Seq_1814 and Spathaspora_girioi@Seq_5060 and COX3 and COX9 and CYC7 and COX4 and COX13 and yHMPu5000034631_Martiniozyma_abiesophila@Seq_6996 and COX5A and RIC1 and COX8 and COX7) or (Spathaspora_girioi@Seq_1814 and Spathaspora_girioi@Seq_5060 and COX3 and COX9 and COX23 and COX20 and COX18 and YCR087C-A and COX11 and COX19) or (Spathaspora_girioi@Seq_1814 and Spathaspora_girioi@Seq_5060 and COX3 and COX9 and COX23 and COX20 and COX18 and YCR087C-A and yHMPu5000034631_Martiniozyma_abiesophila@Seq_9324 and COX19) or (Spathaspora_girioi@Seq_1814 and Spathaspora_girioi@Seq_5060 and COX3 and COX9 and yHAB134_Kazachstania_turicensis@Seq_5330 and COX4 and COX13 and COX6 and COX5A and RIC1 and COX8 and COX7) or (Spathaspora_girioi@Seq_1814 and Spathaspora_girioi@Seq_5060 and COX3 and COX9 and yHAB134_Kazachstania_turicensis@Seq_5330 and COX4 and COX13 and yHMPu5000034614_Saturnispora_silvae@Seq_1649 and COX5A and RIC1 and COX8 and COX7) or (Spathaspora_girioi@Seq_1814 and Spathaspora_girioi@Seq_5060 and COX3 and COX9 and yHAB134_Kazachstania_turicensis@Seq_5330 and COX4 and COX13 and yHMPu5000034631_Martiniozyma_abiesophila@Seq_6996 and COX5A and RIC1 and COX8 and COX7) or (Spathaspora_girioi@Seq_1814 and yHMPu5000034635_Nadsonia_fulvescens@Seq_4348 and COX3 and COX9 and CYC7 and COX4 and COX13 and COX6 and COX5A and RIC1 and COX8 and COX7) or (Spathaspora_girioi@Seq_1814 and yHMPu5000034635_Nadsonia_fulvescens@Seq_4348 and COX3 and COX9 and CYC7 and COX4 and COX13 and yHMPu5000034614_Saturnispora_silvae@Seq_1649 and COX5A and RIC1 and COX8 and COX7) or (Spathaspora_girioi@Seq_1814 and yHMPu5000034635_Nadsonia_fulvescens@Seq_4348 and COX3 and COX9 and CYC7 and COX4 and COX13 and yHMPu5000034631_Martiniozyma_abiesophila@Seq_6996 and COX5A and RIC1 and COX8 and COX7) or (Spathaspora_girioi@Seq_1814 and yHMPu5000034635_Nadsonia_fulvescens@Seq_4348 and COX3 and COX9 and COX23 and COX20 and COX18 and YCR087C-A and COX11 and COX19) or (Spathaspora_girioi@Seq_1814 and yHMPu5000034635_Nadsonia_fulvescens@Seq_4348 and COX3 and COX9 and COX23 and COX20 and COX18 and YCR087C-A and yHMPu5000034631_Martiniozyma_abiesophila@Seq_9324 and COX19) or (Spathaspora_girioi@Seq_1814 and yHMPu5000034635_Nadsonia_fulvescens@Seq_4348 and COX3 and COX9 and yHAB134_Kazachstania_turicensis@Seq_5330 and COX4 and COX13 and COX6 and COX5A and RIC1 and COX8 and COX7) or (Spathaspora_girioi@Seq_1814 and yHMPu5000034635_Nadsonia_fulvescens@Seq_4348 and COX3 and COX9 and yHAB134_Kazachstania_turicensis@Seq_5330 and COX4 and COX13 and yHMPu5000034614_Saturnispora_silvae@Seq_1649 and COX5A and RIC1 and COX8 and COX7) or (Spathaspora_girioi@Seq_1814 and yHMPu5000034635_Nadsonia_fulvescens@Seq_4348 and COX3 and COX9 and yHAB134_Kazachstania_turicensis@Seq_5330 and COX4 and COX13 and yHMPu5000034631_Martiniozyma_abiesophila@Seq_6996 and COX5A and RIC1 and COX8 and COX7) or (Spathaspora_girioi@Seq_1814 and yHMPu5000034635_Nadsonia_fulvescens@Seq_5468 and COX3 and COX9 and CYC7 and COX4 and COX13 and COX6 and COX5A and RIC1 and COX8 and COX7) or (Spathaspora_girioi@Seq_1814 and yHMPu5000034635_Nadsonia_fulvescens@Seq_5468 and COX3 and COX9 and CYC7 and COX4 and COX13 and yHMPu5000034614_Saturnispora_silvae@Seq_1649 and COX5A and RIC1 and COX8 and COX7) or (Spathaspora_girioi@Seq_1814 and yHMPu5000034635_Nadsonia_fulvescens@Seq_5468 and COX3 and COX9 and CYC7 and COX4 and COX13 and yHMPu5000034631_Martiniozyma_abiesophila@Seq_6996 and COX5A and RIC1 and COX8 and COX7) or (Spathaspora_girioi@Seq_1814 and yHMPu5000034635_Nadsonia_fulvescens@Seq_5468 and COX3 and COX9 and COX23 and COX20 and COX18 and YCR087C-A and COX11 and COX19) or (Spathaspora_girioi@Seq_1814 and yHMPu5000034635_Nadsonia_fulvescens@Seq_5468 and COX3 and COX9 and COX23 and COX20 and COX18 and YCR087C-A and yHMPu5000034631_Martiniozyma_abiesophila@Seq_9324 and COX19) or (Spathaspora_girioi@Seq_1814 and yHMPu5000034635_Nadsonia_fulvescens@Seq_5468 and COX3 and COX9 and yHAB134_Kazachstania_turicensis@Seq_5330 and COX4 and COX13 and COX6 and COX5A and RIC1 and COX8 and COX7) or (Spathaspora_girioi@Seq_1814 and yHMPu5000034635_Nadsonia_fulvescens@Seq_5468 and COX3 and COX9 and yHAB134_Kazachstania_turicensis@Seq_5330 and COX4 and COX13 and yHMPu5000034614_Saturnispora_silvae@Seq_1649 and COX5A and RIC1 and COX8 and COX7) or (Spathaspora_girioi@Seq_1814 and yHMPu5000034635_Nadsonia_fulvescens@Seq_5468 and COX3 and COX9 and yHAB134_Kazachstania_turicensis@Seq_5330 and COX4 and COX13 and yHMPu5000034631_Martiniozyma_abiesophila@Seq_6996 and COX5A and RIC1 and COX8 and COX7) or (Spathaspora_girioi@Seq_1814 and yHMPu5000034635_Nadsonia_fulvescens@Seq_840 and COX3 and COX9 and CYC7 and COX4 and COX13 and COX6 and COX5A and RIC1 and COX8 and COX7) or (Spathaspora_girioi@Seq_1814 and yHMPu5000034635_Nadsonia_fulvescens@Seq_840 and COX3 and COX9 and CYC7 and COX4 and COX13 and yHMPu5000034614_Saturnispora_silvae@Seq_1649 and COX5A and RIC1 and COX8 and COX7) or (Spathaspora_girioi@Seq_1814 and yHMPu5000034635_Nadsonia_fulvescens@Seq_840 and COX3 and COX9 and CYC7 and COX4 and COX13 and yHMPu5000034631_Martiniozyma_abiesophila@Seq_6996 and COX5A and RIC1 and COX8 and COX7) or (Spathaspora_girioi@Seq_1814 and yHMPu5000034635_Nadsonia_fulvescens@Seq_840 and COX3 and COX9 and COX23 and COX20 and COX18 and YCR087C-A and COX11 and COX19) or (Spathaspora_girioi@Seq_1814 and yHMPu5000034635_Nadsonia_fulvescens@Seq_840 and COX3 and COX9 and COX23 and COX20 and COX18 and YCR087C-A and yHMPu5000034631_Martiniozyma_abiesophila@Seq_9324 and COX19) or (Spathaspora_girioi@Seq_1814 and yHMPu5000034635_Nadsonia_fulvescens@Seq_840 and COX3 and COX9 and yHAB134_Kazachstania_turicensis@Seq_5330 and COX4 and COX13 and COX6 and COX5A and RIC1 and COX8 and COX7) or (Spathaspora_girioi@Seq_1814 and yHMPu5000034635_Nadsonia_fulvescens@Seq_840 and COX3 and COX9 and yHAB134_Kazachstania_turicensis@Seq_5330 and COX4 and COX13 and yHMPu5000034614_Saturnispora_silvae@Seq_1649 and COX5A and RIC1 and COX8 and COX7) or (Spathaspora_girioi@Seq_1814 and yHMPu5000034635_Nadsonia_fulvescens@Seq_840 and COX3 and COX9 and yHAB134_Kazachstania_turicensis@Seq_5330 and COX4 and COX13 and yHMPu5000034631_Martiniozyma_abiesophila@Seq_6996 and COX5A and RIC1 and COX8 and COX7) or (Spathaspora_girioi@Seq_1814 and yHMPu5000034946_Ambrosiozyma_oregonensis@Seq_515 and COX3 and COX9 and CYC7 and COX4 and COX13 and COX6 and COX5A and RIC1 and COX8 and COX7) or (Spathaspora_girioi@Seq_1814 and yHMPu5000034946_Ambrosiozyma_oregonensis@Seq_515 and COX3 and COX9 and CYC7 and COX4 and COX13 and yHMPu5000034614_Saturnispora_silvae@Seq_1649 and COX5A and RIC1 and COX8 and COX7) or (Spathaspora_girioi@Seq_1814 and yHMPu5000034946_Ambrosiozyma_oregonensis@Seq_515 and COX3 and COX9 and CYC7 and COX4 and COX13 and yHMPu5000034631_Martiniozyma_abiesophila@Seq_6996 and COX5A and RIC1 and COX8 and COX7) or (Spathaspora_girioi@Seq_1814 and yHMPu5000034946_Ambrosiozyma_oregonensis@Seq_515 and COX3 and COX9 and COX23 and COX20 and COX18 and YCR087C-A and COX11 and COX19) or (Spathaspora_girioi@Seq_1814 and yHMPu5000034946_Ambrosiozyma_oregonensis@Seq_515 and COX3 and COX9 and COX23 and COX20 and COX18 and YCR087C-A and yHMPu5000034631_Martiniozyma_abiesophila@Seq_9324 and COX19) or (Spathaspora_girioi@Seq_1814 and yHMPu5000034946_Ambrosiozyma_oregonensis@Seq_515 and COX3 and COX9 and yHAB134_Kazachstania_turicensis@Seq_5330 and COX4 and COX13 and COX6 and COX5A and RIC1 and COX8 and COX7) or (Spathaspora_girioi@Seq_1814 and yHMPu5000034946_Ambrosiozyma_oregonensis@Seq_515 and COX3 and COX9 and yHAB134_Kazachstania_turicensis@Seq_5330 and COX4 and COX13 and yHMPu5000034614_Saturnispora_silvae@Seq_1649 and COX5A and RIC1 and COX8 and COX7) or (Spathaspora_girioi@Seq_1814 and yHMPu5000034946_Ambrosiozyma_oregonensis@Seq_515 and COX3 and COX9 and yHAB134_Kazachstania_turicensis@Seq_5330 and COX4 and COX13 and yHMPu5000034631_Martiniozyma_abiesophila@Seq_6996 and COX5A and RIC1 and COX8 and COX7) or (Spathaspora_girioi@Seq_1814 and yHMPu5000034947_Ambrosiozyma_philentoma@Seq_6097 and COX3 and COX9 and CYC7 and COX4 and COX13 and COX6 and COX5A and RIC1 and COX8 and COX7) or (Spathaspora_girioi@Seq_1814 and yHMPu5000034947_Ambrosiozyma_philentoma@Seq_6097 and COX3 and COX9 and CYC7 and COX4 and COX13 and yHMPu5000034614_Saturnispora_silvae@Seq_1649 and COX5A and RIC1 and COX8 and COX7) or (Spathaspora_girioi@Seq_1814 and yHMPu5000034947_Ambrosiozyma_philentoma@Seq_6097 and COX3 and COX9 and CYC7 and COX4 and COX13 and yHMPu5000034631_Martiniozyma_abiesophila@Seq_6996 and COX5A and RIC1 and COX8 and COX7) or (Spathaspora_girioi@Seq_1814 and yHMPu5000034947_Ambrosiozyma_philentoma@Seq_6097 and COX3 and COX9 and COX23 and COX20 and COX18 and YCR087C-A and COX11 and COX19) or (Spathaspora_girioi@Seq_1814 and yHMPu5000034947_Ambrosiozyma_philentoma@Seq_6097 and COX3 and COX9 and COX23 and COX20 and COX18 and YCR087C-A and yHMPu5000034631_Martiniozyma_abiesophila@Seq_9324 and COX19) or (Spathaspora_girioi@Seq_1814 and yHMPu5000034947_Ambrosiozyma_philentoma@Seq_6097 and COX3 and COX9 and yHAB134_Kazachstania_turicensis@Seq_5330 and COX4 and COX13 and COX6 and COX5A and RIC1 and COX8 and COX7) or (Spathaspora_girioi@Seq_1814 and yHMPu5000034947_Ambrosiozyma_philentoma@Seq_6097 and COX3 and COX9 and yHAB134_Kazachstania_turicensis@Seq_5330 and COX4 and COX13 and yHMPu5000034614_Saturnispora_silvae@Seq_1649 and COX5A and RIC1 and COX8 and COX7) or (Spathaspora_girioi@Seq_1814 and yHMPu5000034947_Ambrosiozyma_philentoma@Seq_6097 and COX3 and COX9 and yHAB134_Kazachstania_turicensis@Seq_5330 and COX4 and COX13 and yHMPu5000034631_Martiniozyma_abiesophila@Seq_6996 and COX5A and RIC1 and COX8 and COX7) or (Spathaspora_girioi@Seq_1814 and yHMPu5000035268_Wickerhamomyces_hampshirensis@Seq_433 and COX3 and COX9 and CYC7 and COX4 and COX13 and COX6 and COX5A and RIC1 and COX8 and COX7) or (Spathaspora_girioi@Seq_1814 and yHMPu5000035268_Wickerhamomyces_hampshirensis@Seq_433 and COX3 and COX9 and CYC7 and COX4 and COX13 and yHMPu5000034614_Saturnispora_silvae@Seq_1649 and COX5A and RIC1 and COX8 and COX7) or (Spathaspora_girioi@Seq_1814 and yHMPu5000035268_Wickerhamomyces_hampshirensis@Seq_433 and COX3 and COX9 and CYC7 and COX4 and COX13 and yHMPu5000034631_Martiniozyma_abiesophila@Seq_6996 and COX5A and RIC1 and COX8 and COX7) or (Spathaspora_girioi@Seq_1814 and yHMPu5000035268_Wickerhamomyces_hampshirensis@Seq_433 and COX3 and COX9 and COX23 and COX20 and COX18 and YCR087C-A and COX11 and COX19) or (Spathaspora_girioi@Seq_1814 and yHMPu5000035268_Wickerhamomyces_hampshirensis@Seq_433 and COX3 and COX9 and COX23 and COX20 and COX18 and YCR087C-A and yHMPu5000034631_Martiniozyma_abiesophila@Seq_9324 and COX19) or (Spathaspora_girioi@Seq_1814 and yHMPu5000035268_Wickerhamomyces_hampshirensis@Seq_433 and COX3 and COX9 and yHAB134_Kazachstania_turicensis@Seq_5330 and COX4 and COX13 and COX6 and COX5A and RIC1 and COX8 and COX7) or (Spathaspora_girioi@Seq_1814 and yHMPu5000035268_Wickerhamomyces_hampshirensis@Seq_433 and COX3 and COX9 and yHAB134_Kazachstania_turicensis@Seq_5330 and COX4 and COX13 and yHMPu5000034614_Saturnispora_silvae@Seq_1649 and COX5A and RIC1 and COX8 and COX7) or (Spathaspora_girioi@Seq_1814 and yHMPu5000035268_Wickerhamomyces_hampshirensis@Seq_433 and COX3 and COX9 and yHAB134_Kazachstania_turicensis@Seq_5330 and COX4 and COX13 and yHMPu5000034631_Martiniozyma_abiesophila@Seq_6996 and COX5A and RIC1 and COX8 and COX7) or (Spathaspora_girioi@Seq_1814 and yHMPu5000041678_Debaryomyces_prosopidis@Seq_2261 and COX3 and COX9 and CYC7 and COX4 and COX13 and COX6 and COX5A and RIC1 and COX8 and COX7) or (Spathaspora_girioi@Seq_1814 and yHMPu5000041678_Debaryomyces_prosopidis@Seq_2261 and COX3 and COX9 and CYC7 and COX4 and COX13 and yHMPu5000034614_Saturnispora_silvae@Seq_1649 and COX5A and RIC1 and COX8 and COX7) or (Spathaspora_girioi@Seq_1814 and yHMPu5000041678_Debaryomyces_prosopidis@Seq_2261 and COX3 and COX9 and CYC7 and COX4 and COX13 and yHMPu5000034631_Martiniozyma_abiesophila@Seq_6996 and COX5A and RIC1 and COX8 and COX7) or (Spathaspora_girioi@Seq_1814 and yHMPu5000041678_Debaryomyces_prosopidis@Seq_2261 and COX3 and COX9 and COX23 and COX20 and COX18 and YCR087C-A and COX11 and COX19) or (Spathaspora_girioi@Seq_1814 and yHMPu5000041678_Debaryomyces_prosopidis@Seq_2261 and COX3 and COX9 and COX23 and COX20 and COX18 and YCR087C-A and yHMPu5000034631_Martiniozyma_abiesophila@Seq_9324 and COX19) or (Spathaspora_girioi@Seq_1814 and yHMPu5000041678_Debaryomyces_prosopidis@Seq_2261 and COX3 and COX9 and yHAB134_Kazachstania_turicensis@Seq_5330 and COX4 and COX13 and COX6 and COX5A and RIC1 and COX8 and COX7) or (Spathaspora_girioi@Seq_1814 and yHMPu5000041678_Debaryomyces_prosopidis@Seq_2261 and COX3 and COX9 and yHAB134_Kazachstania_turicensis@Seq_5330 and COX4 and COX13 and yHMPu5000034614_Saturnispora_silvae@Seq_1649 and COX5A and RIC1 and COX8 and COX7) or (Spathaspora_girioi@Seq_1814 and yHMPu5000041678_Debaryomyces_prosopidis@Seq_2261 and COX3 and COX9 and yHAB134_Kazachstania_turicensis@Seq_5330 and COX4 and COX13 and yHMPu5000034631_Martiniozyma_abiesophila@Seq_6996 and COX5A and RIC1 and COX8 and COX7) or (yHAB136_Kazachstania_bromeliacearum@Seq_1574 and COX2 and COX3 and COX9 and CYC7 and COX4 and COX13 and COX6 and COX5A and RIC1 and COX8 and COX7) or (yHAB136_Kazachstania_bromeliacearum@Seq_1574 and COX2 and COX3 and COX9 and CYC7 and COX4 and COX13 and yHMPu5000034614_Saturnispora_silvae@Seq_1649 and COX5A and RIC1 and COX8 and COX7) or (yHAB136_Kazachstania_bromeliacearum@Seq_1574 and COX2 and COX3 and COX9 and CYC7 and COX4 and COX13 and yHMPu5000034631_Martiniozyma_abiesophila@Seq_6996 and COX5A and RIC1 and COX8 and COX7) or (yHAB136_Kazachstania_bromeliacearum@Seq_1574 and COX2 and COX3 and COX9 and COX23 and COX20 and COX18 and YCR087C-A and COX11 and COX19) or (yHAB136_Kazachstania_bromeliacearum@Seq_1574 and COX2 and COX3 and COX9 and COX23 and COX20 and COX18 and YCR087C-A and yHMPu5000034631_Martiniozyma_abiesophila@Seq_9324 and COX19) or (yHAB136_Kazachstania_bromeliacearum@Seq_1574 and COX2 and COX3 and COX9 and yHAB134_Kazachstania_turicensis@Seq_5330 and COX4 and COX13 and COX6 and COX5A and RIC1 and COX8 and COX7) or (yHAB136_Kazachstania_bromeliacearum@Seq_1574 and COX2 and COX3 and COX9 and yHAB134_Kazachstania_turicensis@Seq_5330 and COX4 and COX13 and yHMPu5000034614_Saturnispora_silvae@Seq_1649 and COX5A and RIC1 and COX8 and COX7) or (yHAB136_Kazachstania_bromeliacearum@Seq_1574 and COX2 and COX3 and COX9 and yHAB134_Kazachstania_turicensis@Seq_5330 and COX4 and COX13 and yHMPu5000034631_Martiniozyma_abiesophila@Seq_6996 and COX5A and RIC1 and COX8 and COX7) or (yHAB136_Kazachstania_bromeliacearum@Seq_1574 and Spathaspora_girioi@Seq_4891 and COX3 and COX9 and CYC7 and COX4 and COX13 and COX6 and COX5A and RIC1 and COX8 and COX7) or (yHAB136_Kazachstania_bromeliacearum@Seq_1574 and Spathaspora_girioi@Seq_4891 and COX3 and COX9 and CYC7 and COX4 and COX13 and yHMPu5000034614_Saturnispora_silvae@Seq_1649 and COX5A and RIC1 and COX8 and COX7) or (yHAB136_Kazachstania_bromeliacearum@Seq_1574 and Spathaspora_girioi@Seq_4891 and COX3 and COX9 and CYC7 and COX4 and COX13 and yHMPu5000034631_Martiniozyma_abiesophila@Seq_6996 and COX5A and RIC1 and COX8 and COX7) or (yHAB136_Kazachstania_bromeliacearum@Seq_1574 and Spathaspora_girioi@Seq_4891 and COX3 and COX9 and COX23 and COX20 and COX18 and YCR087C-A and COX11 and COX19) or (yHAB136_Kazachstania_bromeliacearum@Seq_1574 and Spathaspora_girioi@Seq_4891 and COX3 and COX9 and COX23 and COX20 and COX18 and YCR087C-A and yHMPu5000034631_Martiniozyma_abiesophila@Seq_9324 and COX19) or (yHAB136_Kazachstania_bromeliacearum@Seq_1574 and Spathaspora_girioi@Seq_4891 and COX3 and COX9 and yHAB134_Kazachstania_turicensis@Seq_5330 and COX4 and COX13 and COX6 and COX5A and RIC1 and COX8 and COX7) or (yHAB136_Kazachstania_bromeliacearum@Seq_1574 and Spathaspora_girioi@Seq_4891 and COX3 and COX9 and yHAB134_Kazachstania_turicensis@Seq_5330 and COX4 and COX13 and yHMPu5000034614_Saturnispora_silvae@Seq_1649 and COX5A and RIC1 and COX8 and COX7) or (yHAB136_Kazachstania_bromeliacearum@Seq_1574 and Spathaspora_girioi@Seq_4891 and COX3 and COX9 and yHAB134_Kazachstania_turicensis@Seq_5330 and COX4 and COX13 and yHMPu5000034631_Martiniozyma_abiesophila@Seq_6996 and COX5A and RIC1 and COX8 and COX7) or (yHAB136_Kazachstania_bromeliacearum@Seq_1574 and Spathaspora_girioi@Seq_5060 and COX3 and COX9 and CYC7 and COX4 and COX13 and COX6 and COX5A and RIC1 and COX8 and COX7) or (yHAB136_Kazachstania_bromeliacearum@Seq_1574 and Spathaspora_girioi@Seq_5060 and COX3 and COX9 and CYC7 and COX4 and COX13 and yHMPu5000034614_Saturnispora_silvae@Seq_1649 and COX5A and RIC1 and COX8 and COX7) or (yHAB136_Kazachstania_bromeliacearum@Seq_1574 and Spathaspora_girioi@Seq_5060 and COX3 and COX9 and CYC7 and COX4 and COX13 and yHMPu5000034631_Martiniozyma_abiesophila@Seq_6996 and COX5A and RIC1 and COX8 and COX7) or (yHAB136_Kazachstania_bromeliacearum@Seq_1574 and Spathaspora_girioi@Seq_5060 and COX3 and COX9 and COX23 and COX20 and COX18 and YCR087C-A and COX11 and COX19) or (yHAB136_Kazachstania_bromeliacearum@Seq_1574 and Spathaspora_girioi@Seq_5060 and COX3 and COX9 and COX23 and COX20 and COX18 and YCR087C-A and yHMPu5000034631_Martiniozyma_abiesophila@Seq_9324 and COX19) or (yHAB136_Kazachstania_bromeliacearum@Seq_1574 and Spathaspora_girioi@Seq_5060 and COX3 and COX9 and yHAB134_Kazachstania_turicensis@Seq_5330 and COX4 and COX13 and COX6 and COX5A and RIC1 and COX8 and COX7) or (yHAB136_Kazachstania_bromeliacearum@Seq_1574 and Spathaspora_girioi@Seq_5060 and COX3 and COX9 and yHAB134_Kazachstania_turicensis@Seq_5330 and COX4 and COX13 and yHMPu5000034614_Saturnispora_silvae@Seq_1649 and COX5A and RIC1 and COX8 and COX7) or (yHAB136_Kazachstania_bromeliacearum@Seq_1574 and Spathaspora_girioi@Seq_5060 and COX3 and COX9 and yHAB134_Kazachstania_turicensis@Seq_5330 and COX4 and COX13 and yHMPu5000034631_Martiniozyma_abiesophila@Seq_6996 and COX5A and RIC1 and COX8 and COX7) or (yHAB136_Kazachstania_bromeliacearum@Seq_1574 and yHMPu5000034635_Nadsonia_fulvescens@Seq_4348 and COX3 and COX9 and CYC7 and COX4 and COX13 and COX6 and COX5A and RIC1 and COX8 and COX7) or (yHAB136_Kazachstania_bromeliacearum@Seq_1574 and yHMPu5000034635_Nadsonia_fulvescens@Seq_4348 and COX3 and COX9 and CYC7 and COX4 and COX13 and yHMPu5000034614_Saturnispora_silvae@Seq_1649 and COX5A and RIC1 and COX8 and COX7) or (yHAB136_Kazachstania_bromeliacearum@Seq_1574 and yHMPu5000034635_Nadsonia_fulvescens@Seq_4348 and COX3 and COX9 and CYC7 and COX4 and COX13 and yHMPu5000034631_Martiniozyma_abiesophila@Seq_6996 and COX5A and RIC1 and COX8 and COX7) or (yHAB136_Kazachstania_bromeliacearum@Seq_1574 and yHMPu5000034635_Nadsonia_fulvescens@Seq_4348 and COX3 and COX9 and COX23 and COX20 and COX18 and YCR087C-A and COX11 and COX19) or (yHAB136_Kazachstania_bromeliacearum@Seq_1574 and yHMPu5000034635_Nadsonia_fulvescens@Seq_4348 and COX3 and COX9 and COX23 and COX20 and COX18 and YCR087C-A and yHMPu5000034631_Martiniozyma_abiesophila@Seq_9324 and COX19) or (yHAB136_Kazachstania_bromeliacearum@Seq_1574 and yHMPu5000034635_Nadsonia_fulvescens@Seq_4348 and COX3 and COX9 and yHAB134_Kazachstania_turicensis@Seq_5330 and COX4 and COX13 and COX6 and COX5A and RIC1 and COX8 and COX7) or (yHAB136_Kazachstania_bromeliacearum@Seq_1574 and yHMPu5000034635_Nadsonia_fulvescens@Seq_4348 and COX3 and COX9 and yHAB134_Kazachstania_turicensis@Seq_5330 and COX4 and COX13 and yHMPu5000034614_Saturnispora_silvae@Seq_1649 and COX5A and RIC1 and COX8 and COX7) or (yHAB136_Kazachstania_bromeliacearum@Seq_1574 and yHMPu5000034635_Nadsonia_fulvescens@Seq_4348 and COX3 and COX9 and yHAB134_Kazachstania_turicensis@Seq_5330 and COX4 and COX13 and yHMPu5000034631_Martiniozyma_abiesophila@Seq_6996 and COX5A and RIC1 and COX8 and COX7) or (yHAB136_Kazachstania_bromeliacearum@Seq_1574 and yHMPu5000034635_Nadsonia_fulvescens@Seq_5468 and COX3 and COX9 and CYC7 and COX4 and COX13 and COX6 and COX5A and RIC1 and COX8 and COX7) or (yHAB136_Kazachstania_bromeliacearum@Seq_1574 and yHMPu5000034635_Nadsonia_fulvescens@Seq_5468 and COX3 and COX9 and CYC7 and COX4 and COX13 and yHMPu5000034614_Saturnispora_silvae@Seq_1649 and COX5A and RIC1 and COX8 and COX7) or (yHAB136_Kazachstania_bromeliacearum@Seq_1574 and yHMPu5000034635_Nadsonia_fulvescens@Seq_5468 and COX3 and COX9 and CYC7 and COX4 and COX13 and yHMPu5000034631_Martiniozyma_abiesophila@Seq_6996 and COX5A and RIC1 and COX8 and COX7) or (yHAB136_Kazachstania_bromeliacearum@Seq_1574 and yHMPu5000034635_Nadsonia_fulvescens@Seq_5468 and COX3 and COX9 and COX23 and COX20 and COX18 and YCR087C-A and COX11 and COX19) or (yHAB136_Kazachstania_bromeliacearum@Seq_1574 and yHMPu5000034635_Nadsonia_fulvescens@Seq_5468 and COX3 and COX9 and COX23 and COX20 and COX18 and YCR087C-A and yHMPu5000034631_Martiniozyma_abiesophila@Seq_9324 and COX19) or (yHAB136_Kazachstania_bromeliacearum@Seq_1574 and yHMPu5000034635_Nadsonia_fulvescens@Seq_5468 and COX3 and COX9 and yHAB134_Kazachstania_turicensis@Seq_5330 and COX4 and COX13 and COX6 and COX5A and RIC1 and COX8 and COX7) or (yHAB136_Kazachstania_bromeliacearum@Seq_1574 and yHMPu5000034635_Nadsonia_fulvescens@Seq_5468 and COX3 and COX9 and yHAB134_Kazachstania_turicensis@Seq_5330 and COX4 and COX13 and yHMPu5000034614_Saturnispora_silvae@Seq_1649 and COX5A and RIC1 and COX8 and COX7) or (yHAB136_Kazachstania_bromeliacearum@Seq_1574 and yHMPu5000034635_Nadsonia_fulvescens@Seq_5468 and COX3 and COX9 and yHAB134_Kazachstania_turicensis@Seq_5330 and COX4 and COX13 and yHMPu5000034631_Martiniozyma_abiesophila@Seq_6996 and COX5A and RIC1 and COX8 and COX7) or (yHAB136_Kazachstania_bromeliacearum@Seq_1574 and yHMPu5000034635_Nadsonia_fulvescens@Seq_840 and COX3 and COX9 and CYC7 and COX4 and COX13 and COX6 and COX5A and RIC1 and COX8 and COX7) or (yHAB136_Kazachstania_bromeliacearum@Seq_1574 and yHMPu5000034635_Nadsonia_fulvescens@Seq_840 and COX3 and COX9 and CYC7 and COX4 and COX13 and yHMPu5000034614_Saturnispora_silvae@Seq_1649 and COX5A and RIC1 and COX8 and COX7) or (yHAB136_Kazachstania_bromeliacearum@Seq_1574 and yHMPu5000034635_Nadsonia_fulvescens@Seq_840 and COX3 and COX9 and CYC7 and COX4 and COX13 and yHMPu5000034631_Martiniozyma_abiesophila@Seq_6996 and COX5A and RIC1 and COX8 and COX7) or (yHAB136_Kazachstania_bromeliacearum@Seq_1574 and yHMPu5000034635_Nadsonia_fulvescens@Seq_840 and COX3 and COX9 and COX23 and COX20 and COX18 and YCR087C-A and COX11 and COX19) or (yHAB136_Kazachstania_bromeliacearum@Seq_1574 and yHMPu5000034635_Nadsonia_fulvescens@Seq_840 and COX3 and COX9 and COX23 and COX20 and COX18 and YCR087C-A and yHMPu5000034631_Martiniozyma_abiesophila@Seq_9324 and COX19) or (yHAB136_Kazachstania_bromeliacearum@Seq_1574 and yHMPu5000034635_Nadsonia_fulvescens@Seq_840 and COX3 and COX9 and yHAB134_Kazachstania_turicensis@Seq_5330 and COX4 and COX13 and COX6 and COX5A and RIC1 and COX8 and COX7) or (yHAB136_Kazachstania_bromeliacearum@Seq_1574 and yHMPu5000034635_Nadsonia_fulvescens@Seq_840 and COX3 and COX9 and yHAB134_Kazachstania_turicensis@Seq_5330 and COX4 and COX13 and yHMPu5000034614_Saturnispora_silvae@Seq_1649 and COX5A and RIC1 and COX8 and COX7) or (yHAB136_Kazachstania_bromeliacearum@Seq_1574 and yHMPu5000034635_Nadsonia_fulvescens@Seq_840 and COX3 and COX9 and yHAB134_Kazachstania_turicensis@Seq_5330 and COX4 and COX13 and yHMPu5000034631_Martiniozyma_abiesophila@Seq_6996 and COX5A and RIC1 and COX8 and COX7) or (yHAB136_Kazachstania_bromeliacearum@Seq_1574 and yHMPu5000034946_Ambrosiozyma_oregonensis@Seq_515 and COX3 and COX9 and CYC7 and COX4 and COX13 and COX6 and COX5A and RIC1 and COX8 and COX7) or (yHAB136_Kazachstania_bromeliacearum@Seq_1574 and yHMPu5000034946_Ambrosiozyma_oregonensis@Seq_515 and COX3 and COX9 and CYC7 and COX4 and COX13 and yHMPu5000034614_Saturnispora_silvae@Seq_1649 and COX5A and RIC1 and COX8 and COX7) or (yHAB136_Kazachstania_bromeliacearum@Seq_1574 and yHMPu5000034946_Ambrosiozyma_oregonensis@Seq_515 and COX3 and COX9 and CYC7 and COX4 and COX13 and yHMPu5000034631_Martiniozyma_abiesophila@Seq_6996 and COX5A and RIC1 and COX8 and COX7) or (yHAB136_Kazachstania_bromeliacearum@Seq_1574 and yHMPu5000034946_Ambrosiozyma_oregonensis@Seq_515 and COX3 and COX9 and COX23 and COX20 and COX18 and YCR087C-A and COX11 and COX19) or (yHAB136_Kazachstania_bromeliacearum@Seq_1574 and yHMPu5000034946_Ambrosiozyma_oregonensis@Seq_515 and COX3 and COX9 and COX23 and COX20 and COX18 and YCR087C-A and yHMPu5000034631_Martiniozyma_abiesophila@Seq_9324 and COX19) or (yHAB136_Kazachstania_bromeliacearum@Seq_1574 and yHMPu5000034946_Ambrosiozyma_oregonensis@Seq_515 and COX3 and COX9 and yHAB134_Kazachstania_turicensis@Seq_5330 and COX4 and COX13 and COX6 and COX5A and RIC1 and COX8 and COX7) or

Subsystem: Sulfur metabolism